Organism: Chlamydomonas incerta. Proteins placed by automatic annotation (unreviewed entries).

Sub-pathway: 4-methyl-5-(2-phosphoethyl)-thiazole from 5-(2-hydroxyethyl)-4-methylthiazole
Step 1 of 1: hydroxyethylthiazole kinase (EC 2.7.1.50). Genes: HXX76_011072 (A0A835SW28)
  5-(2-hydroxyethyl)-4-methylthiazole + ATP = 4-methyl-5-(2-phosphooxyethyl)-thiazole + ADP + H(+) [RHEA:24212]

Sub-pathway: thiamine phosphate from 4-amino-2-methyl-5-diphosphomethylpyrimidine and 4-methyl-5-(2-phosphoethyl)-thiazole
Step 1 of 1: thiamine phosphate synthase (EC 2.5.1.3). Genes: HXX76_000153 (A0A836B2K3)
  4-methyl-5-(2-phosphooxyethyl)-thiazole + 4-amino-2-methyl-5-(diphosphooxymethyl)pyrimidine + H(+) = thiamine phosphate + diphosphate [RHEA:22328]
  2-(2-carboxy-4-methylthiazol-5-yl)ethyl phosphate + 4-amino-2-methyl-5-(diphosphooxymethyl)pyrimidine + 2 H(+) = thiamine phosphate + CO2 + diphosphate [RHEA:47848]
  2-[(2R,5Z)-2-carboxy-4-methylthiazol-5(2H)-ylidene]ethyl phosphate + 4-amino-2-methyl-5-(diphosphooxymethyl)pyrimidine + 2 H(+) = thiamine phosphate + CO2 + diphosphate [RHEA:47844]

Not placed at a step:
Member. Genes: HXX76_003575 (A0A835TCH3)
  N(6)-(pyridoxal phosphate)-L-lysyl-[4-amino-5-hydroxymethyl-2-methylpyrimidine phosphate synthase] + L-histidyl-[4-amino-5-hydroxymethyl-2-methylpyrimidine phosphate synthase] + 2 Fe(3+) + 4 H2O = L-lysyl-[4-amino-5-hydroxymethyl-2-methylpyrimidine phosphate synthase] + (2S)-2-amino-5-hydroxy-4-oxopentanoyl-[4-amino-5-hydroxymethyl-2-methylpyrimidine phosphate synthase] + 4-amino-2-methyl-5-(phosphooxymethyl)pyrimidine + 3-oxopropanoate + 2 Fe(2+) + 2 H(+) [RHEA:65756]

Pathway: thiamine diphosphate biosynthesis (cofactor biosynthesis) in Chlamydomonas incerta.
